A KEGG organism pathway
Organism: Stenotrophomonas muris (Prokaryotes > Bacteria > other Gammaproteobacteria > Stenotrophomonas)
Projected from a reference pathway through KEGG orthologs, so not all of it need apply to this organism.
Only part of this genome's gene assignments is listed here.

[Genes]
rnc (ACUVWM_15365): ribonuclease III [K03685; EC 3.1.26.3]

Name of this pathway: Ribosome biogenesis in eukaryotes - Stenotrophomonas muris
KEGG pathway smud03008
Class: Genetic Information Processing > Translation
